Methionine Metabolism in Halorhodospira halophila SL1
Subsystem of EMBL GEMs Halorhodospira halophila SL1, a genome-scale metabolic model of Halorhodospira halophila SL1. It holds 14 reactions and 13 genes.
The model file names no subsystems; reactions are grouped by the subsystem or pathway that their identifiers have in BiGG, VMH, KEGG or MetaCyc, so a group may be only a fragment of its pathway.

1. Homoserine O trans acetylase, EC 2.3.1.31
   Acetyl-CoA + L-Homoserine ⇌ CoA + O Acetyl L homoserine  (cytosol)
   Genes: WP_011813748.1 and WP_011813749.1

2. O acetylhomoserine  thiol  lyase, EC 2.5.1.49
   Hydrogen sulfide + O Acetyl L homoserine → Acetate + H+ + L-Homocysteine  (cytosol)
   Genes: WP_011814939.1

3. Adenosylhomocysteinase, EC 3.3.1.1
   S-Adenosyl-L-homocysteine + H2O ⇌ Adenosine + L-Homocysteine  (cytosol)
   Genes: WP_011812868.1 or WP_011814461.1

4. Homocysteine S-methyltransferase, EC 2.1.1.10
   S-Adenosyl-L-methionine + L-Homocysteine → S-Adenosyl-L-homocysteine + H+ + L-Methionine  (cytosol)
   Genes: WP_011813209.1

5. Cytosine 5 methyltransferase, EC 2.1.1.37
   S-Adenosyl-L-methionine + Cytosine ⇌ S-Adenosyl-L-homocysteine + H+ + 5-Methylcytosine  (cytosol)

6. Methionine adenosyltransferase, EC 2.5.1.6
   ATP + H2O + L-Methionine → S-Adenosyl-L-methionine + Phosphate + Diphosphate  (cytosol)
   Genes: WP_011813718.1 or WP_011814462.1

7. Methionine g lyase, EC 4.4.1.11
   H2O + L-Methionine → 2-Oxobutanoate + Ammonium + Methanethiol  (cytosol)
   Genes: WP_011814583.1

8. Methionine oxidation (spontaneous)
   Hydrogen peroxide + L-Methionine → H2O + L-Methionine Sulfoxide  (cytosol)
   Genes: none (spontaneous)

9. L-methionine-S-oxide reductase, EC 1.8.4.14
   L-Methionine Sulfoxide + Reduced thioredoxin → H2O + L-Methionine + Oxidized thioredoxin  (cytosol)
   Genes: WP_011814169.1

10. Methionine oxidation 2 (spontaneous)
   Hydrogen peroxide + L-Methionine → H2O + L-methionine-R-sulfoxide  (cytosol)
   Genes: none (spontaneous)

11. L-methionine-R-sulfoxide reductase, EC 1.8.4.14
   L-methionine-R-sulfoxide + Reduced thioredoxin → H2O + L-Methionine + Oxidized thioredoxin  (cytosol)
   Genes: WP_011814381.1 or (WP_011814381.1 and WP_011814842.1)

12. Methionine synthase, EC 2.1.1.13
   5-Methyltetrahydrofolate + L-Homocysteine → H+ + L-Methionine + 5,6,7,8-Tetrahydrofolate  (cytosol)
   Genes: WP_011814940.1

13. METS, EC 2.1.1.13
   5-Methyltetrahydrofolate + L-Homocysteine → L-Methionine + 5,6,7,8-Tetrahydrofolate  (cytosol)
   Genes: WP_011814940.1

14. Homoserine O-succinyltransferase, EC 2.3.1.46
   L-Homoserine + Succinyl-CoA → CoA + O-Succinyl-L-homoserine  (cytosol)

Genes: WP_011812868.1, WP_011814461.1, WP_011814939.1, WP_011813209.1, WP_011813748.1, WP_011813749.1, WP_011813718.1, WP_011814462.1, WP_011814583.1, WP_011814940.1, WP_011814169.1, WP_011814381.1, WP_011814842.1